# PGSC0003DMG400011433 targets

Organism: Solanum tuberosum
Source: PlantRegMap
Method: promoter motif matches that lie in conserved elements or pass the FunTFBS conservation filter

Targets with a functional binding site (FunTFBS) (4):
PGSC0003DMG400004062, PGSC0003DMG400034464, PGSC0003DMG400017966, PGSC0003DMG400035275

Targets with a motif in a conserved element (32):
PGSC0003DMG400009888 PGSC0003DMG402024742 PGSC0003DMG400014179 PGSC0003DMG400005840 PGSC0003DMG400030613 PGSC0003DMG400027426 PGSC0003DMG402008909 PGSC0003DMG400033576 PGSC0003DMG400003304 PGSC0003DMG401026419 PGSC0003DMG401008909 PGSC0003DMG401032165 PGSC0003DMG400025261 PGSC0003DMG400029416 PGSC0003DMG400023632 PGSC0003DMG400005841 PGSC0003DMG400001888 PGSC0003DMG400015650 PGSC0003DMG400023736 PGSC0003DMG400041727 PGSC0003DMG400022365 PGSC0003DMG400042837 PGSC0003DMG400025979 PGSC0003DMG400012195 PGSC0003DMG400024808
PGSC0003DMG400013675 PGSC0003DMG400041701 PGSC0003DMG400011383 PGSC0003DMG400002472 PGSC0003DMG400030657 PGSC0003DMG400017523 PGSC0003DMG400019600
